Organism: Daucus carota
Source: MapMan bin assignment (PLAZA 5.0)

Genes assigned to this bin (1):
- DCAR_028090

MapMan bin: RNA biosynthesis > RNA polymerase II-dependent transcription > transcription initiation > TFIIh basal transcription factor complex > core module > component TFB2
Identifier: 15.3.3.5.1.5
Parent bin: RNA biosynthesis > RNA polymerase II-dependent transcription > transcription initiation > TFIIh basal transcription factor complex > core module
